A KEGG organism pathway
Organism: Streptococcus parasanguinis ATCC 15912 (Prokaryotes > Bacteria > Bacilli > Streptococcus)
Projected from a reference pathway through KEGG orthologs, so not all of it need apply to this organism.

[Reaction sequence 1 (genes listed for only part of it)]
(1) Ammonia => L-Glutamine. ATP + L-Glutamate + Ammonia <=> ADP + Orthophosphate + L-Glutamine (R00253, EC 6.3.1.2). Catalysed by glutamine synthetase: glnA (HMPREF0833_11260).
(2) L-Glutamine => Carbamoyl phosphate. 2 ATP + L-Glutamine + HCO3- + H2O <=> 2 ADP + Orthophosphate + L-Glutamate + Carbamoyl phosphate (R00575, EC 6.3.5.5). Catalysed by carbamoyl-phosphate synthase large subunit: HMPREF0833_10608; carbamoyl-phosphate synthase small subunit: carA (HMPREF0833_10609).
(3) Carbamoyl phosphate => L-Citrulline. Carbamoyl phosphate + L-Ornithine <=> Orthophosphate + L-Citrulline (R01398, EC 2.1.3.3). Catalysed by ornithine carbamoyltransferase: argF (HMPREF0833_10182).
(4) L-Citrulline => N-(L-Arginino)succinate. Reaction R01954. No gene is listed for this step.
(5) N-(L-Arginino)succinate => L-Arginine. Reaction R01086. No gene is listed for this step.
(6) L-Arginine => CO2 + Ammonia. Reaction R13308. No gene is listed for this step.

[Further reactions]
* Ammonia <=> Carbamoyl phosphate. ATP + Ammonia + HCO3- <=> ADP + Carbamoyl phosphate + H2O (R00150, EC 2.7.2.2). Catalysed by carbamate kinase: arcC (HMPREF0833_10183).
* L-Glutamate <=> Ammonia. L-Glutamate + NADP+ + H2O <=> 2-Oxoglutarate + Ammonia + NADPH + H+ (R00248, EC 1.4.1.4). Catalysed by glutamate dehydrogenase (NADP+): gdhA (HMPREF0833_11210).
* L-Arginine <=> L-Citrulline. L-Arginine + H2O <=> L-Citrulline + Ammonia (R00552, EC 3.5.3.6). Catalysed by arginine deiminase: arcA (HMPREF0833_10181).
* L-Glutamine => Ammonia. L-Glutamine + H2O <=> L-Glutamate + Ammonia (R00256, EC 6.3.5.5). Catalysed by carbamoyl-phosphate synthase large subunit: HMPREF0833_10608; carbamoyl-phosphate synthase small subunit: carA.
* 2-Oxoglutarate => L-Glutamate. L-Alanine + 2-Oxoglutarate <=> Pyruvate + L-Glutamate (R00258, EC 2.6.1.2). Catalysed by alanine-synthesizing transaminase: HMPREF0833_11097.

This pathway is Arginine biosynthesis - Streptococcus parasanguinis ATCC 15912.
KEGG pathway scp00220
Class: Metabolism > Amino acid metabolism
